Base excision repair - Arvicanthis niloticus (African grass rat)
KEGG pathway anu03410
Organism: Arvicanthis niloticus (African grass rat) (Eukaryotes > Animals > Mammals > Rodents)
Derived from the reference map by orthology, which does not show that the pathway is active here.
Class: Genetic Information Processing > Replication and repair

Genes
- Pole (117697974): DNA polymerase epsilon catalytic subunit A isoform X1 [K02324; EC 2.7.7.7]
- Pole (143437530): DNA polymerase epsilon catalytic subunit A isoform X1 [K02324; EC 2.7.7.7]
- Pole2 (117716946): DNA polymerase epsilon subunit 2 isoform X1 [K02325; EC 2.7.7.7]
- Pole3 (117709165): DNA polymerase epsilon subunit 3 [K02326; EC 2.7.7.7]
- Pold1 (117696394): DNA polymerase delta catalytic subunit [K02327; EC 2.7.7.7]
- Pold2 (117712473): DNA polymerase delta subunit 2 isoform X1 [K02328]
- Polb (117721999): DNA polymerase beta [K02330; EC 2.7.7.7, 4.2.99.-]
- Polg (117708619): DNA polymerase subunit gamma-1 isoform X2 [K02332; EC 2.7.7.7]
- Polg2 (117711772): DNA polymerase subunit gamma-2, mitochondrial isoform X1 [K02333]
- Pold3 (117697052): DNA polymerase delta subunit 3 isoform X1 [K03504]
- 117702189: DNA polymerase delta subunit 3-like [K03504]
- Pold4 (117714813): DNA polymerase delta subunit 4 isoform X1 [K03505]
- Pole4 (117715521): DNA polymerase epsilon subunit 4 isoform X1 [K03506; EC 2.7.7.7]
- Poll (117704082): DNA polymerase lambda isoform X2 [K03512; EC 2.7.7.7, 4.2.99.-]
- Mutyh (117708448): adenine DNA glycosylase isoform X1 [K03575; EC 3.2.2.31]
- Ung (117697971): uracil-DNA glycosylase isoform X1 [K03648; EC 3.2.2.27]
- Ung (143437589): uracil-DNA glycosylase [K03648; EC 3.2.2.27]
- Mpg (117710606): DNA-3-methyladenine glycosylase [K03652; EC 3.2.2.21]
- Ogg1 (117714683): N-glycosylase/DNA lyase isoform X5 [K03660; EC 3.2.2.-, 4.2.99.18]
- Fen1 (117693740): flap endonuclease-1 [K04799; EC 3.1.-.-]
- Pcna (117704518): proliferating cell nuclear antigen [K04802]
- Parg (117705407): poly(ADP-ribose) glycohydrolase isoform X1 [K07759; EC 3.2.1.143]
- Pnkp (117698974): bifunctional polynucleotide phosphatase/kinase isoform X1 [K08073; EC 3.1.3.32, 2.7.1.78]
- Neil1 (143439362): endonuclease 8-like 1 isoform X1 [K10567; EC 3.2.2.-, 4.2.99.18]
- Neil2 (117705750): endonuclease 8-like 2 [K10568; EC 3.2.2.-, 4.2.99.18]
- Neil3 (117721860): endonuclease 8-like 3 isoform X1 [K10569; EC 3.2.2.-, 4.2.99.18]
- Lig1 (117700455): DNA ligase 1 isoform X1 [K10747; EC 6.5.1.1, 6.5.1.6, 6.5.1.7]
- Lig1 (143440313): DNA ligase 1 [K10747; EC 6.5.1.1, 6.5.1.6, 6.5.1.7]
- Rfc1 (117712592): replication factor C subunit 1 isoform X1 [K10754]
- Rfc2 (117697676): replication factor C subunit 2 [K10755]
- Rfc4 (117717587): replication factor C subunit 4 [K10755]
- Rfc2 (143437870): replication factor C subunit 2/4 [K10755]
- Rfc3 (117697637): replication factor C subunit 3 [K10756]
- Rfc5 (117698348): replication factor C subunit 5 [K10756]
- Rfc5 (143437659): replication factor C subunit 3/5 [K10756]
- Rfc3 (143438178): replication factor C subunit 3/5 [K10756]
- Apex1 (117705196): DNA repair nuclease/redox regulator APEX1 [K10771; EC 3.1.11.2]
- Nthl1 (117710899): endonuclease III-like protein 1 [K10773; EC 3.2.2.-, 4.2.99.18]
- Lig3 (117711235): DNA ligase 3 isoform X2 [K10776; EC 6.5.1.1]
- Parp3 (117693491): protein mono-ADP-ribosyltransferase PARP3 isoform X1 [K10798; EC 2.4.2.-]
- Parp4 (117706054): protein mono-ADP-ribosyltransferase PARP4 [K10798; EC 2.4.2.-]
- Smug1 (117719390): single-strand selective monofunctional uracil DNA glycosylase [K10800; EC 3.2.2.-]
- Mbd4 (117714795): methyl-CpG-binding domain protein 4 [K10801; EC 3.2.2.-]
- 117693575: high mobility group protein B1-like [K10802]
- 117694617: high mobility group protein B1-like [K10802]
- 117694712: high mobility group protein B1-like [K10802]
- 117695498: high mobility group protein B1-like [K10802]
- Hmgb1 (117697902): high mobility group protein B1 [K10802]
- 117699910: high mobility group protein B1-like [K10802]
- 117705943: high mobility group protein B1-like [K10802]
- 117707282: high mobility group protein B1-like [K10802]
- 117707544: high mobility group protein B1-like [K10802]
- 117715227: high mobility group protein B1-like [K10802]
- 117716243: high mobility group protein B1-like [K10802]
- 117716335: high mobility group protein B1-like [K10802]
- 117717870: high mobility group protein B1-like [K10802]
- 117719062: high mobility group protein B1-like [K10802]
- 117722492: high mobility group protein B1-like [K10802]
- Xrcc1 (117694550): DNA-repair protein XRCC1 [K10803]
- Tdp1 (143436881): tyrosyl-DNA phosphodiesterase 1 [K10862; EC 3.1.4.-]
- 117702473: aprataxin isoform X1 [K10863; EC 3.6.1.70, 3.6.1.71, 3.6.1.72]
- Aptx (117708186): aprataxin isoform X1 [K10863; EC 3.6.1.70, 3.6.1.71, 3.6.1.72]
- Adprs (117709413): ADP-ribosylhydrolase ARH3 [K11687; EC 3.2.1.143]
- Tdg (143436029): G/T mismatch-specific thymine DNA glycosylase isoform X1 [K20813; EC 3.2.2.29]
- Parp1 (117721518): poly [ADP-ribose] polymerase 1 [K24070; EC 2.4.2.30]
- Parp2 (117706352): poly [ADP-ribose] polymerase 2 isoform X1 [K28005; EC 2.4.2.30]
